Organism: Daucus carota
Source: MapMan bin assignment (PLAZA 5.0)

Substrate-to-CDC48 bridging factor (1):
DCAR_006530

MapMan bin: Protein homeostasis > ubiquitin-proteasome system > membrane-associated protein degradation > lipid droplet-associated protein degradation (LDAD)
Identifier: 19.2.4.4
Parent bin: Protein homeostasis > ubiquitin-proteasome system > membrane-associated protein degradation
Child terms with annotated genes: Protein homeostasis > ubiquitin-proteasome system > membrane-associated protein degradation > lipid droplet-associated protein degradation (LDAD) > substrate-to-CDC48 bridging factor (PUX10) (1)
